# Photosynthesis > photophosphorylation > chlororespiration > NADH dehydrogenase-like (NDH) complex > subcomplex B

Organism: Lonicera japonica
Source: MapMan bin assignment (PLAZA 5.0)

Photosynthesis > photophosphorylation > chlororespiration > NADH dehydrogenase-like (NDH) complex > subcomplex B > component PnsB1/NDF1 (1):
Lj5A80T58

Photosynthesis > photophosphorylation > chlororespiration > NADH dehydrogenase-like (NDH) complex > subcomplex B > component PnsB2/NDF2 (1):
Lj1A1137T81

Photosynthesis > photophosphorylation > chlororespiration > NADH dehydrogenase-like (NDH) complex > subcomplex B > component PnsB3/NDF4 (1):
Lj9A510T88

Photosynthesis > photophosphorylation > chlororespiration > NADH dehydrogenase-like (NDH) complex > subcomplex B > component PnsB4/NDF6 (1):
- Lj5A109T72

Photosynthesis > photophosphorylation > chlororespiration > NADH dehydrogenase-like (NDH) complex > subcomplex B > component PnsB5/NDH18 (1):
- Lj6A653T76

Identifier: 1.1.8.1.3
Parent bin: Photosynthesis > photophosphorylation > chlororespiration > NADH dehydrogenase-like (NDH) complex
Child terms with annotated genes: Photosynthesis > photophosphorylation > chlororespiration > NADH dehydrogenase-like (NDH) complex > subcomplex B > component PnsB1/NDF1 (1); Photosynthesis > photophosphorylation > chlororespiration > NADH dehydrogenase-like (NDH) complex > subcomplex B > component PnsB2/NDF2 (1); Photosynthesis > photophosphorylation > chlororespiration > NADH dehydrogenase-like (NDH) complex > subcomplex B > component PnsB3/NDF4 (1); Photosynthesis > photophosphorylation > chlororespiration > NADH dehydrogenase-like (NDH) complex > subcomplex B > component PnsB4/NDF6 (1); Photosynthesis > photophosphorylation > chlororespiration > NADH dehydrogenase-like (NDH) complex > subcomplex B > component PnsB5/NDH18 (1)
